C5-Branched dibasic acid metabolism - Embleya australiensis MST-111070
KEGG pathway eaus00660
Organism: Embleya australiensis MST-111070
The steps and any description are KEGG's general ones. This genome's genes are matched to them by orthology.
Only part of this genome's gene assignments is listed here.
Class: Metabolism > Carbohydrate metabolism

## Reactions
- Pyruvate => (S)-2-Acetolactate. (S)-2-Acetolactate + CO2 <=> 2 Pyruvate (R00226, EC 2.2.1.6). Catalysed by acetolactate synthase I/III small subunit: ilvN (ACMXN5_22290).
- Itaconate <=> Itaconyl-CoA. ATP + Itaconate + CoA <=> ADP + Orthophosphate + Itaconyl-CoA (R02404, EC 6.2.1.5). Catalysed by succinyl-CoA synthetase alpha subunit: sucD (ACMXN5_20190); succinyl-CoA synthetase beta subunit: sucC (ACMXN5_20185).
